A KEGG organism pathway
Organism: Danaus plexippus (monarch butterfly) (Eukaryotes > Animals > Insects > Lepidoptera)
The steps and any description are KEGG's general ones. This genome's genes are matched to them by orthology.

Genes
  KGM_215996: Chromatin-remodeling complex ATPase chain Iswi [K11654; EC 5.6.2.-]
  KGM_212870: bromodomain adjacent to zinc finger domain protein 1A [K11655]
  KGM_215721: chromatin accessibility complex protein 1 [K11656]
  KGM_205529: DNA polymerase epsilon subunit 3 [K02326; EC 2.7.7.7]
  KGM_205960: putative hepatitis B virus X associated protein hbxa [K11657]
  KGM_206084: putative fetal alzheimer antigen falz [K11728]
  KGM_215464: putative histone-binding protein Caf1 isoform 2 [K10752]
  KGM_208384: chromatin complexes subunit BAP18 isoform 2 [K23406]
  KGM_215841: chromatin complexes subunit BAP18 isoform 2 [K23406]
  KGM_211475: inorganic pyrophosphatase [K11726; EC 3.6.1.1]
  KGM_201370: hypothetical protein [K25830]
  KGM_200181: chromodomain-helicase-DNA-binding protein Mi-2 [K11643; EC 5.6.2.-]
  KGM_207273: histone deacetylase Rpd3 [K06067; EC 3.5.1.98]
  KGM_202505: putative methyl-CpG binding transcription regulator [K11590]
  KGM_214939: hypothetical protein [K11660]
  KGM_202363: hypothetical protein [K23194]
  KGM_213117: helicase [K11647; EC 5.6.2.-]
  KGM_212712: SWI/SNF-related matrix-associated actin-dependent regulator of chromatin subfamily B member 1 [K11648]
  KGM_204678: SWI/SNF complex subunit SMARCC2 [K11649]
  KGM_213864: SWI/SNF-related matrix-associated actin-dependent regulator of chromatin subfamily D member 1 [K11650]
  KGM_216111: SWI/SNF-related matrix-associated actin-dependent regulator chromatin subfamily E member 1 [K11651]
  KGM_200327: cytoplasmic actin A3b [K05692]
  KGM_200328: actin 5C isoform B [K05692]
  KGM_207542: actin [K05692]
  KGM_212066: actin [K11652]
  KGM_212425: B-cell CLL/lymphoma 7 protein family member B [K25605]
  KGM_203521: hypothetical protein [K13196]
  KGM_206164: putative Brahma associated protein [K11765]
  KGM_210590: hypothetical protein [K11723]
  KGM_212047: putative DNA helicase Ino80 like protein [K11665; EC 5.6.2.-]
  KGM_213794: putative Zinc finger protein HIT domain-containing [K11666]
  KGM_200292: hypothetical protein [K11667]
  KGM_206465: Coiled-coil domain-containing protein 95 [K11669]
  KGM_206631: putative nfrkb [K11671]
  KGM_201493: putative Microspherule protein [K11674]
  KGM_203393: 26S proteasome regulatory complex subunit p37A [K05610; EC 3.4.19.12]
  KGM_207561: putative pontin [K04499; EC 5.6.2.4]
  KGM_206175: RuvB 2 like protein [K11338; EC 5.6.2.3]
  KGM_207383: actin-related protein 5 [K11672]
  KGM_213374: Actin-related protein 8 [K11673]
  KGM_200468: pleiohomeotic [K09201]
  KGM_210873: Non-histone protein 10 [K11680]
  KGM_213693: DNA methyltransferase 1-associated protein 1 [K11324]
  KGM_209632: YEATS domain containing protein 4 [K11341]
  KGM_210685: hypothetical protein [K11664]
  KGM_202468: histone H2AX protein [K11251]
  KGM_202469: histone H2AX protein [K11251]
  KGM_207201: histone H2A [K11251]
  KGM_210556: H2A histone family member V [K11251]
  KGM_212516: hypothetical protein [K11251]
  KGM_212518: hypothetical protein [K11251]
  KGM_209091: ARP6 actin-related protein 6 [K11662]
  KGM_200975: Zinc finger HIT domain-containing protein 1 [K11663]
  KGM_214120: transformation/transcription domain-associated protein [K08874]
  KGM_214121: transformation/transcription domain-associated protein isoform 1 [K08874]
  KGM_205412: mortality factor 4 like protein [K11339]
  KGM_211744: putative Mrg-binding protein [K11343]
  KGM_205016: putative Polypeptide of 976 aa [K11321]
  KGM_216042: putative inhibitor of growth family member 3 [K11319]
  KGM_213855: putative Enhancer of polycomb [K11322]
  KGM_215914: hypothetical protein [K11344]
  KGM_206682: histone acetyltransferase Tip60 [K11304; EC 2.3.1.48]

The pathway described above: ATP-dependent chromatin remodeling - Danaus plexippus (monarch butterfly)
KEGG pathway dpl03082
Class: Genetic Information Processing > Chromosome
